Pathway: Arginine and proline metabolism - Bipolaris sorokiniana
KEGG pathway bsc00330
Organism: Bipolaris sorokiniana (Eukaryotes > Fungi > Ascomycetes > Dothideomycetes)
Projected from a reference pathway through KEGG orthologs, so not all of it need apply to this organism.
Class: Metabolism > Amino acid metabolism

Proline biosynthesis, glutamate => proline (module M00015, complete in this genome):
1. L-Glutamate => L-Glutamyl 5-phosphate. ATP + L-Glutamate <=> ADP + L-Glutamyl 5-phosphate (R00239, EC 2.7.2.11). Catalysed by glutamate 5-kinase: COCSADRAFT_189836.
2. L-Glutamyl 5-phosphate => L-Glutamate 5-semialdehyde. L-Glutamate 5-semialdehyde + Orthophosphate + NADP+ <=> L-Glutamyl 5-phosphate + NADPH + H+ (R03313, EC 1.2.1.41). Catalysed by glutamate-5-semialdehyde dehydrogenase: COCSADRAFT_37234.
3. L-Glutamate 5-semialdehyde <=> (S)-1-Pyrroline-5-carboxylate. L-Glutamate 5-semialdehyde <=> (S)-1-Pyrroline-5-carboxylate + H2O (R03314). Non-enzymatic.
4. (S)-1-Pyrroline-5-carboxylate <=> L-Proline. L-Proline + NADP+ <=> (S)-1-Pyrroline-5-carboxylate + NADPH + H+ (R01251, EC 1.5.1.2). Catalysed by pyrroline-5-carboxylate reductase: COCSADRAFT_205083, COCSADRAFT_37313.

Polyamine biosynthesis, arginine => ornithine => putrescine (module M00134, complete in this genome):
1. L-Arginine => L-Ornithine. L-Arginine + H2O <=> L-Ornithine + Urea (R00551, EC 3.5.3.1). Catalysed by arginase: COCSADRAFT_295570, COCSADRAFT_33928.
2. L-Ornithine => Putrescine. L-Ornithine <=> Putrescine + CO2 (R00670, EC 4.1.1.17). Catalysed by ornithine decarboxylase: COCSADRAFT_173450.

Proline metabolism (module M00972, partly present):
1. L-Ornithine <=> L-Glutamate 5-semialdehyde. L-Ornithine + 2-Oxoglutarate <=> L-Glutamate 5-semialdehyde + L-Glutamate (R00667, EC 2.6.1.13). Catalysed by ornithine--oxo-acid transaminase: COCSADRAFT_121939.
2. L-Glutamate 5-semialdehyde <=> (S)-1-Pyrroline-5-carboxylate. L-Glutamate 5-semialdehyde <=> (S)-1-Pyrroline-5-carboxylate + H2O (R03314). Non-enzymatic.
3. (S)-1-Pyrroline-5-carboxylate <=> L-Proline. L-Proline + NAD+ <=> (S)-1-Pyrroline-5-carboxylate + NADH + H+ (R01248, EC 1.5.1.2). Catalysed by pyrroline-5-carboxylate reductase: COCSADRAFT_205083, COCSADRAFT_37313. Alternatively: Reaction R01251 (COCSADRAFT_205083, COCSADRAFT_37313), as in step 4 of module M00015.
4. L-Proline => (S)-1-Pyrroline-5-carboxylate. Reaction R01253. No gene is listed for this step.

Polyamine biosynthesis, arginine => agmatine => putrescine => spermidine (module M00133, partly present):
1. L-Arginine => Agmatine. Reaction R00566. No gene is listed for this step.
2. Agmatine => Putrescine. Reaction R01157. No gene is listed for this step.
3. New starting compound: S-Adenosyl-L-methionine => S-Adenosylmethioninamine. S-Adenosyl-L-methionine + H+ <=> S-Adenosylmethioninamine + CO2 (R00178, EC 4.1.1.50). Catalysed by S-adenosylmethionine decarboxylase: COCSADRAFT_285502.
4. S-Adenosylmethioninamine + Putrescine => Spermidine. S-Adenosylmethioninamine + Putrescine <=> 5'-Methylthioadenosine + Spermidine (R01920, EC 2.5.1.16). Catalysed by spermidine synthase: COCSADRAFT_102852.

GABA biosynthesis, eukaryotes, putrescine => GABA (module M00135, partly present):
1. Putrescine => N-Acetylputrescine. Reaction R01156. No gene is listed for this step.
2. N-Acetylputrescine => N4-Acetylaminobutanal. N-Acetylputrescine + H2O + Oxygen <=> N4-Acetylaminobutanal + Ammonia + Hydrogen peroxide (R04025, EC 1.4.3.4). Catalysed by monoamine oxidase: COCSADRAFT_94107.
3. N4-Acetylaminobutanal => 4-Acetamidobutanoate. N4-Acetylaminobutanal + NAD+ + H2O <=> 4-Acetamidobutanoate + NADH + H+ (R05050, EC 1.2.1.3). Catalysed by aldehyde dehydrogenase (NAD+): COCSADRAFT_23003, COCSADRAFT_30293, COCSADRAFT_157857, COCSADRAFT_116875, COCSADRAFT_131194, COCSADRAFT_28936, COCSADRAFT_159504, COCSADRAFT_159481, COCSADRAFT_183174, COCSADRAFT_176750.
4. 4-Acetamidobutanoate => 4-Aminobutanoate. Reaction R01987. No gene is listed for this step.

Further reactions:
L-Glutamate 5-semialdehyde => L-Glutamate. L-Glutamate 5-semialdehyde + NADP+ + H2O <=> L-Glutamate + NADPH + H+ (R13148, EC 1.2.1.88). Catalysed by 1-pyrroline-5-carboxylate dehydrogenase: COCSADRAFT_123499.
4-Guanidinobutanamide => 4-Guanidinobutanoate. 4-Guanidinobutanamide + H2O <=> 4-Guanidinobutanoate + Ammonia (R03180, EC 3.5.1.4). Catalysed by amidase: COCSADRAFT_103661, COCSADRAFT_185645, COCSADRAFT_334685, COCSADRAFT_152204, COCSADRAFT_197371, COCSADRAFT_156497, COCSADRAFT_171597, COCSADRAFT_358030, COCSADRAFT_118602, COCSADRAFT_34082, COCSADRAFT_40335.
4-Aminobutyraldehyde => 4-Aminobutanoate. 4-Aminobutyraldehyde + NADP+ + H2O <=> 4-Aminobutanoate + NADPH + H+ (R01986, EC 1.2.1.3). Catalysed by aldehyde dehydrogenase (NAD+): COCSADRAFT_23003, COCSADRAFT_30293, COCSADRAFT_157857, COCSADRAFT_116875, COCSADRAFT_131194, COCSADRAFT_28936, COCSADRAFT_159504, COCSADRAFT_159481, COCSADRAFT_183174, COCSADRAFT_176750.
4-Aminobutyraldehyde => 4-Aminobutanoate. 4-Aminobutyraldehyde + NAD+ + H2O <=> 4-Aminobutanoate + NADH + H+ (R02549, EC 1.2.1.3). Catalysed by aldehyde dehydrogenase (NAD+): COCSADRAFT_23003, COCSADRAFT_30293, COCSADRAFT_157857, COCSADRAFT_116875, COCSADRAFT_131194, COCSADRAFT_28936, COCSADRAFT_159504, COCSADRAFT_159481, COCSADRAFT_183174, COCSADRAFT_176750.
Spermidine => 4-Aminobutyraldehyde. Spermidine + Oxygen + H2O <=> 1,3-Diaminopropane + 4-Aminobutyraldehyde + Hydrogen peroxide (R01914, EC 1.5.3.14). Catalysed by polyamine oxidase: COCSADRAFT_117097.
Spermine => Spermidine. Spermine + Oxygen + H2O <=> Spermidine + 3-Aminopropanal + Hydrogen peroxide (R09076, EC 1.5.3.16). Catalysed by polyamine oxidase: COCSADRAFT_117097.
L-Glutamate 5-semialdehyde => L-Glutamate. L-Glutamate 5-semialdehyde + NAD+ + H2O <=> L-Glutamate + NADH + H+ (R00245, EC 1.2.1.88). Catalysed by 1-pyrroline-5-carboxylate dehydrogenase: COCSADRAFT_123499.
(S)-1-Pyrroline-5-carboxylate => L-Glutamate. (S)-1-Pyrroline-5-carboxylate + NAD+ + 2 H2O <=> L-Glutamate + NADH + H+ (R00707, EC 1.2.1.88). Catalysed by 1-pyrroline-5-carboxylate dehydrogenase: COCSADRAFT_123499.
L-Proline => Hydroxyproline. L-Proline + 2-Oxoglutarate + Oxygen <=> Hydroxyproline + Succinate + CO2 (R01252, EC 1.14.11.2). Catalysed by prolyl 4-hydroxylase: COCSADRAFT_51715, COCSADRAFT_226987.
L-1-Pyrroline-3-hydroxy-5-carboxylate => Hydroxyproline. Hydroxyproline + NAD+ <=> L-1-Pyrroline-3-hydroxy-5-carboxylate + NADH + H+ (R03291, EC 1.5.1.2). Catalysed by pyrroline-5-carboxylate reductase: COCSADRAFT_205083, COCSADRAFT_37313.
L-1-Pyrroline-3-hydroxy-5-carboxylate => Hydroxyproline. Hydroxyproline + NADP+ <=> L-1-Pyrroline-3-hydroxy-5-carboxylate + NADPH + H+ (R03293, EC 1.5.1.2). Catalysed by pyrroline-5-carboxylate reductase: COCSADRAFT_205083, COCSADRAFT_37313.
L-4-Hydroxyglutamate semialdehyde => L-erythro-4-Hydroxyglutamate. L-erythro-4-Hydroxyglutamate + NADH + H+ <=> L-4-Hydroxyglutamate semialdehyde + NAD+ + H2O (R05051, EC 1.2.1.88). Catalysed by 1-pyrroline-5-carboxylate dehydrogenase: COCSADRAFT_123499.
L-erythro-4-Hydroxyglutamate => (4R)-4-Hydroxy-2-oxoglutarate. L-erythro-4-Hydroxyglutamate + 2-Oxoglutarate <=> (4R)-4-Hydroxy-2-oxoglutarate + L-Glutamate (R05052, EC 2.6.1.1). Catalysed by aspartate aminotransferase, cytoplasmic: COCSADRAFT_140624; aspartate aminotransferase, mitochondrial: COCSADRAFT_32068.
(4R)-4-Hydroxy-2-oxoglutarate => Glyoxylate + Pyruvate. (4R)-4-Hydroxy-2-oxoglutarate <=> Pyruvate + Glyoxylate (R00471, EC 4.1.3.16). Catalysed by 4-hydroxy-2-oxoglutarate aldolase: COCSADRAFT_271752, COCSADRAFT_335849, COCSADRAFT_33387.
L-1-Pyrroline-3-hydroxy-5-carboxylate => L-erythro-4-Hydroxyglutamate. L-1-Pyrroline-3-hydroxy-5-carboxylate + NAD+ + 2 H2O <=> L-erythro-4-Hydroxyglutamate + NADH + H+ (R04444, EC 1.2.1.88). Catalysed by 1-pyrroline-5-carboxylate dehydrogenase: COCSADRAFT_123499.
L-1-Pyrroline-3-hydroxy-5-carboxylate => L-erythro-4-Hydroxyglutamate. L-1-Pyrroline-3-hydroxy-5-carboxylate + NADP+ + 2 H2O <=> L-erythro-4-Hydroxyglutamate + NADPH + H+ (R04445, EC 1.2.1.88). Catalysed by 1-pyrroline-5-carboxylate dehydrogenase: COCSADRAFT_123499.
D-Proline => 1-Pyrroline-2-carboxylate. D-Proline + Oxygen <=> 1-Pyrroline-2-carboxylate + Hydrogen peroxide (R02894, EC 1.4.3.3). Catalysed by D-amino-acid oxidase: COCSADRAFT_100696, COCSADRAFT_166933.
Peptide => L-Proline. Peptide + H2O <=> L-Proline + Peptide (R00135, EC 3.4.11.5). Catalysed by proline iminopeptidase: COCSADRAFT_164648.

Other genes on the map:
COCSADRAFT_76254: hypothetical protein [K25365; EC 3.5.3.7, 3.5.3.10]
COCSADRAFT_201983: hypothetical protein [K25365; EC 3.5.3.7, 3.5.3.10]
COCSADRAFT_130195: hypothetical protein [K25365; EC 3.5.3.7, 3.5.3.10]
COCSADRAFT_166138: hypothetical protein [K25365; EC 3.5.3.7, 3.5.3.10]

Modules complete in this genome:
Polyamine biosynthesis, arginine => ornithine => putrescine (M00134)
Proline biosynthesis, glutamate => proline (M00015)
